One subsystem of AGORA2 Fusobacterium nucleatum subsp polymorphum ATCC 10953, a genome-scale metabolic model of Fusobacterium nucleatum subsp polymorphum ATCC 10953, version 2.01: 23 reactions and 34 genes.

reaction | equation | compartment | EC | gene rule | PMID
aldehyde dehydrogenase (aminoacetaldehyde, nad[c]) | Aminoacetaldehyde + H2O + NAD+ ⇌ Glycine + 2 H+ + NADH | cytosol | 1.2.1.3 | AT688_RS09085 or AT688_RS02615 | -
acetaldehyde dehydrogenase (acetylating) | Acetaldehyde + CoA + NAD+ ⇌ Acetyl-CoA + H+ + NADH | cytosol | 1.2.1.10 | AT688_RS11180 or (FNP_RS08930 or FNP_RS11090) | -
Acetyl-CoA:carbon-dioxide ligase (ADP-forming) | Acetyl-CoA + Carboxybiotin-carboxyl-carrier protein → Holocarboxylase (biotin covalent bound to Lys residue of apoC) + Malonyl-CoA | cytosol | 6.4.1.2 | (FNP_RS00485 or FNP_RS08585) and (FNP_RS00490 or FNP_RS08585) | -
Pyruvate-flavodoxin oxidoreductase (EC 1.2.7.-) | Acetyl-CoA + CO2 + Reduced ferredoxin ⇌ CoA + Oxidized ferredoxin + H+ + Pyruvate | cytosol | 1.2.7.1 | FNP_RS00045 or FNP_RS06730 | -
acetylenedicarboxylate carboxy-lyase (pyruvate-forming) | Acetylenedicarboxylate + H2O + H+ ⇌ CO2 + Pyruvate | cytosol | - | AT688_RS06180 | -
D-Lactate Dehydrogenase | D-lactate + NAD+ ⇌ H+ + NADH + Pyruvate | cytosol | 1.1.1.28 | (FNP_RS01470 or FNP_RS01345) or (FNP_RS01470 or FNP_RS01345) | -
pyruvate formate lyase | CoA + Pyruvate → Acetyl-CoA + Formate | cytosol | 2.3.1.54 | FNP_RS08270 or FNP_RS08275 | -
phosphotransacetylase | Acetyl-CoA + phosphate ⇌ Acetyl phosphate + CoA | cytosol | 2.3.1.8 | FNP_RS06740 or pta | -
acetate kinase | Acetate + ATP ⇌ Acetyl phosphate + ADP | cytosol | 2.7.2.1 | FNP_RS06735 or AT688_RS05040 | -
(R)-Acetoin racemase | (R)-Acetoin ⇌ (S)-Acetoin | cytosol | - | FNP_RS03365 or rpe | -
alcohol dehydrogenase (glycerol) | D-Glyceraldehyde + H+ + NADH ⇌ Glycerol + NAD+ | cytosol | 1.1.1.1 | FNP_RS11090 | -
alcohol dehydrogenase (butanol) | butanol + NAD+ ⇌ Butanal + H+ + NADH | cytosol | 1.1.1.- | - | -
Dihydroxyacetone phosphotransferase | glycerone + Phosphoenolpyruvate → Dihydroxyacetone phosphate + Pyruvate | cytosol | 2.7.1.121 | FNP_RS05195 or FNP_RS05195 or FNP_RS05200 or FNP_RS11015 | -
2-Hydroxyethylenedicarboxylate hydro-lyase | enol-Oxaloacetate ⇌ Acetylenedicarboxylate + H2O | cytosol | - | AT688_RS06180 | -
Lactaldehyde Dehydrogenase | H2O + (S)-lactaldehyde + NAD+ → 2 H+ + L-lactate + NADH | cytosol | 1.2.1.22 | FNP_RS01610 | -
L-Lactate dehydrogenase, irreversible | 2 Ferricytochrome c + L-lactate → 2 Ferrocytochrome C + 2 H+ + Pyruvate | cytosol | - | FNP_RS06725 or AT688_RS05050 | -
L-Lactate dehydrogenase (ubiquinone) | L-lactate + Ubiquinone-8 → Pyruvate + Ubiquinol-8 | cytosol | 1.1.2.3 | AT688_RS05050 or FNP_RS06725 | -
L-Lactate dehydrogenase (menaquinone) | L-lactate + Menaquinone 8 → Menaquinol 8 + Pyruvate | cytosol | 1.1.2.3 | FNP_RS06725 or AT688_RS05050 | -
Lactaldehyde reductase (glycolaldehyde) | glycolaldehyde + H+ + NADH ⇌ 1,2-Ethanediol + NAD+ | cytosol | - | fucO or FNP_RS10875 | -
D-Lactate dehydrogenase irreversible | 2 Ferricytochrome c + D-lactate → 2 Ferrocytochrome C + 2 H+ + Pyruvate | cytosol | 1.1.2.4, 1.1.2.5 | FNP_RS01470 or FNP_RS01345 | -
Hydroxyacylglutathione Hydrolase | H2O + (R)-S-lactoylglutathionate(1-) → Reduced glutathione + H+ + D-lactate | cytosol | 3.1.2.6 | FNP_RS06685 or AT688_RS05090 | -
Lactoylglutathione Lyase | Reduced glutathione + methylglyoxal → (R)-S-lactoylglutathionate(1-) | cytosol | 4.4.1.5 | AT688_RS04020 or FNP_RS07720 or AT688_RS03765 | -
D-lactate dehydrogenase | D-lactate + Ubiquinone-8 → Pyruvate + Ubiquinol-8 | cytosol | 1.1.2.4 | FNP_RS01470 or FNP_RS01345 | -

Genes: AT688_RS09085, AT688_RS02615, AT688_RS11180, FNP_RS08930, FNP_RS11090, FNP_RS00485, FNP_RS08585, FNP_RS00490, FNP_RS06735, AT688_RS05040, AT688_RS06180, FNP_RS03365, rpe, FNP_RS05195, FNP_RS05200, FNP_RS11015, FNP_RS01470, FNP_RS01345, FNP_RS06685, AT688_RS05090, FNP_RS01610, fucO, FNP_RS10875, AT688_RS04020, FNP_RS07720, AT688_RS03765, FNP_RS06725, AT688_RS05050, FNP_RS08270, FNP_RS08275, FNP_RS00045, FNP_RS06730, FNP_RS06740, pta

Subsystem: Pyruvate metabolism